Pentose and glucuronate interconversion in Methylobrevis pamukkalensis

Class: Carbohydrate metabolism. Proteins placed by automatic annotation (unreviewed entries).

Member: mannonate dehydratase (EC 4.2.1.8). Genes: uxuA (A6302_01862, A0A1E3H3U4)
  D-mannonate = 2-dehydro-3-deoxy-D-gluconate + H2O [RHEA:20097]
